Path2Models BMID000000141889: Glycine, serine and threonine metabolism
Organism: Leishmania braziliensis MHOM/BR/75/M2904
15 reactions and 18 genes.
The model assigns no subsystems; reactions are grouped by the KEGG pathway of their KEGG reaction, so a group may be only a fragment of its pathway. Arrows are two-way because the pipeline did not curate directions.

- H(+) + NADH(2-) + 3-phospho-hydroxypyruvate ⇌ 3-phospho-D-glycerate + NAD(+) in the intracellular. 3-Phospho-D-glycerate:NAD+ 2-oxidoreductase (EC 1.1.1.95), encoded by LBRM_03_0050.
- 3-phospho-D-glycerate ⇌ 2-phospho-D-glycerate in the intracellular. 2-Phospho-D-glycerate 2,3-phosphomutase (EC 5.4.2.1, 5.4.2.4), encoded by LBRM_08_0060 or LBRM_35_7010.
- H(+) + NADH(2-) + L-aspartate 4-semialdehyde ⇌ L-homoserine zwitterion + NAD(+) in the intracellular. L-Homoserine:NAD+ oxidoreductase (EC 1.1.1.3), encoded by LBRM_07_0270.
- H(+) + O-phosphonato-L-homoserine(2-) + ADP ⇌ ATP + L-homoserine zwitterion in the intracellular. ATP:L-homoserine O-phosphotransferase (EC 2.7.1.39), encoded by LBRM_30_3070.
- H(+) + L-aspartate 4-semialdehyde + NADPH ⇌ L-homoserine zwitterion + NADP(+) in the intracellular. L-homoserine:NADP+ oxidoreductase (EC 1.1.1.3), encoded by LBRM_07_0270.
- H(+) + NADH(2-) + lipoylprotein ⇌ dihydrolipoylprotein + NAD(+) in the intracellular. dihydrolipoylprotein:NAD+ oxidoreductase (EC 1.8.1.4), encoded by LBRM_31_0230 or LBRM_31_2980 or LBRM_32_3600.
- NH4(+) + dihydrolipoylprotein + (6R)-5,10-methylenetetrahydrofolate ⇌ (6S)-5,6,7,8-tetrahydrofolate + S(8)-aminomethyldihydrolipoylprotein in the intracellular. S-aminomethyldihydrolipoylprotein:(6S)-tetrahydrofolate aminomethyltransferase (ammonia-forming) (EC 2.1.2.10), encoded by LBRM_35_4040 or SHMT-S or SHMT-L.
- CO(2) + S(8)-aminomethyldihydrolipoylprotein ⇌ glycine + lipoylprotein in the intracellular. glycine:lipoylprotein oxidoreductase (decarboxylating and acceptor-aminomethylating) (EC 1.4.4.2), encoded by LBRM_26_0050.
- (6R)-5,10-methylenetetrahydrofolate + H2O + glycine ⇌ L-serine + (6S)-5,6,7,8-tetrahydrofolate in the intracellular. 5,10-Methylenetetrahydrofolate:glycine hydroxymethyltransferase (EC 2.1.2.1), encoded by SHMT-S or SHMT-L or LBRM_35_4040.
- L-serine ⇌ D-serine zwitterion in the intracellular. serine racemase (EC 5.1.1.10, 5.1.1.18), encoded by LBRM_06_0720.
- H2O + L-cystathionine dizwitterion ⇌ homocysteine zwitterion + L-serine in the intracellular. L-serine hydro-lyase (adding homocysteine; L-cystathionine-forming) (EC 4.2.1.22), encoded by CYSB.
- homocysteine zwitterion + betaine ⇌ N,N-dimethylglycine zwitterion + L-methionine zwitterion in the intracellular. Trimethylaminoacetate:L-homosysteine S-methyltransferase (EC 2.1.1.5), encoded by LBRM_07_0090 or LBRM_31_0010 or LBRM_35_6610.
- H2O + L-cysteine zwitterion ⇌ H(+) + L-serine + hydrogen sulfide in the intracellular. L-serine hydro-lyase (adding hydrogen sulfide, L-cysteine-forming) (EC 4.2.1.22, 4.4.1.1), encoded by CYSB.
- L-serine + glyoxylate ⇌ glycine + 3-hydroxypyruvate in the intracellular. L-Serine:glyoxylate aminotransferase (EC 2.6.1.45), encoded by SHMT-S or SHMT-L.
- O-phosphonato-L-homoserine(2-) + H2O ⇌ L-threonine zwitterion + phosphate in the intracellular. O-phospho-L-homoserine phosphate-lyase (adding water;L-threonine-forming) (EC 4.2.3.1, 4.2.99.2), encoded by LBRM_14_0350.